Protein translocation > nucleus > nucleocytoplasmic transport > cargo receptor activities > import karyopherin (IMB3)
Asparagus officinalis, MapMan bin assignment (PLAZA 5.0)

Identifier: 23.5.1.2.4
Parent bin: Protein translocation > nucleus > nucleocytoplasmic transport > cargo receptor activities

Genes assigned to this bin (3):
- evm.TU.AsparagusV1_03.1529.V1.1
- evm.TU.AsparagusV1_07.3754.V1.1
- evm.TU.AsparagusV1_07.3755.V1.1
